Tricarboxylic acid cycle in Jannaschia faecimaris

Class: Carbohydrate metabolism. Proteins placed by automatic annotation (unreviewed entries).

Sub-pathway: isocitrate from oxaloacetate
Step 1 of 2: citrate synthase (unknown stereospecificity) (EC 2.3.3.16); citrate (Si)-synthase (EC 2.3.3.1). Genes: SAMN05444004_104192 (A0A1H3P0M8)
  oxaloacetate + acetyl-CoA + H2O = citrate + CoA + H(+) [RHEA:16845]
Step 2 of 2: aconitate hydratase (EC 4.2.1.3); 2-methylisocitrate dehydratase (EC 4.2.1.99). Genes: SAMN05444004_106207 (A0A1H3QNV0)
  citrate = D-threo-isocitrate [RHEA:10336]
  (2S,3R)-3-hydroxybutane-1,2,3-tricarboxylate = 2-methyl-cis-aconitate + H2O [RHEA:17941]

Sub-pathway: succinate from succinyl-CoA (ligase route)
Step 1 of 1: succinate--CoA ligase (ADP-forming) (EC 6.2.1.5); succinate--CoA ligase (GDP-forming) (EC 6.2.1.4). Genes: sucD (SAMN05444004_11417, A0A1H3SZ17)
  succinate + ATP + CoA = succinyl-CoA + ADP + phosphate [RHEA:17661]
  GTP + succinate + CoA = succinyl-CoA + GDP + phosphate [RHEA:22120]
Step 1 of 1: succinate--CoA ligase (ADP-forming) (EC 6.2.1.5); succinate--CoA ligase (GDP-forming) (EC 6.2.1.4); malate--CoA ligase (EC 6.2.1.9). Genes: sucC (SAMN05444004_11420, A0A1H3SXN0)
  succinate + ATP + CoA = succinyl-CoA + ADP + phosphate [RHEA:17661]
  GTP + succinate + CoA = succinyl-CoA + GDP + phosphate [RHEA:22120]
  (S)-malate + ATP + CoA = (S)-malyl-CoA + ADP + phosphate [RHEA:26193]

Sub-pathway: fumarate from succinate (eukaryal route)
Step 1 of 1: succinate dehydrogenase (EC 1.3.5.1). Genes: SAMN05444004_11429 (A0A1H3SX34), SAMN05444004_11434 (A0A1H3SY44)
  a quinone + succinate = fumarate + a quinol [RHEA:40523]

Sub-pathway: (S)-malate from fumarate
Step 1 of 1: fumarate hydratase (EC 4.2.1.2). Genes: fumC (SAMN05444004_110103, A0A1H3S4L9)
  (S)-malate = fumarate + H2O [RHEA:12460]

Not placed at a step:
Other members. Genes: SAMN05444004_11428 (A0A1H3SX13)
